Organism: Mus musculus (translated from human by orthology)
Evidence: text mining, prediction, high-throughput screens or automatic expansion of pathway diagrams; not curated as such by hand

Text-mined or predicted regulation:
- Transcription factors without a cited paper, each regulates transcription of [this gene product]: Ctcf, E2f4, Egr1, Hnf4a, Tfap2c, Znf263 [PAZAR, DoRothEA confidence D]

Target: Metrn
Identifier: Q8C1Q4
Protein name: Meteorin